# Cornified envelope formation - Streptococcus pantholopis
KEGG pathway spat04382
Organism: Streptococcus pantholopis (Prokaryotes > Bacteria > Bacilli > Streptococcus)
Derived from the reference map by orthology, which does not show that the pathway is active here.
Class: Organismal Systems > Development and regeneration

Genes
  A0O21_01645: hypothetical protein [K00720; EC 2.4.1.80]
  A0O21_07290: aminopeptidase [K01372; EC 3.4.22.40]
